Organism: Cenchrus purpureus
Source: MapMan bin assignment (PLAZA 5.0)

Genes assigned to this bin (1):
- GWHGAORA031584

MapMan bin: Cellular respiration > oxidative phosphorylation > NADH dehydrogenase complex > non-core modules > beta subcomplex > component NDUFB4
Identifier: 2.4.1.4.2.4
Parent bin: Cellular respiration > oxidative phosphorylation > NADH dehydrogenase complex > non-core modules > beta subcomplex
